DUMP biosynthesis in Kaistella treverensis

Class: Pyrimidine metabolism. Proteins placed by automatic annotation (unreviewed entries).

Sub-pathway: dUMP from dCTP (dUTP route)
Step 2 of 2: dUTP diphosphatase (EC 3.6.1.23). Genes: dut (SAMN05421638_1159, A0A1I3LIV6)
  dUTP + H2O = dUMP + diphosphate + H(+) [RHEA:10248]
